One subsystem of EMBL GEMs Sideroxydans lithotrophicus ES 1, a genome-scale metabolic model of Sideroxydans lithotrophicus ES 1: 10 reactions and 1 gene.
The model file names no subsystems; reactions are grouped by the subsystem or pathway that their identifiers have in BiGG, VMH, KEGG or MetaCyc, so a group may be only a fragment of its pathway.

reaction | equation | compartment | EC | gene rule | PMID
3 Hydroxyacyl ACPCoA Transacylase | (R)-3-Hydroxydecanoyl-[acyl-carrier protein] + Coenzyme A ⇌ Acyl carrier protein + (R)-Hydroxydecanoyl-CoA | cytosol | - | - | -
3 Hydroxyacyl ACPCoA Transacylase | (R)-3-Hydroxydodecanoyl-[acyl-carrier protein] + Coenzyme A ⇌ Acyl carrier protein + (R)-3-Hydroxydodecanoyl-CoA | cytosol | - | - | -
3 Hydroxyacyl ACPCoA Transacylase | (R)-3-Hydroxytetradecanoyl-[acyl-carrier protein] + Coenzyme A ⇌ Acyl carrier protein + (R)-3-hydroxytetradecanoyl-coa | cytosol | - | - | -
3 Hydroxyacyl ACPCoA Transacylase | (R)-3-Hydroxyhexanoyl-[acyl-carrier protein] + Coenzyme A ⇌ Acyl carrier protein + (R)-Hydroxyhexanoyl-CoA | cytosol | - | - | -
3 Hydroxyacyl ACPCoA Transacylase | (R)-3-Hydroxyoctanoyl-[acyl-carrier protein] + Coenzyme A ⇌ Acyl carrier protein + (R)-Hydroxyoctanoyl-CoA | cytosol | - | - | -
3R  3 Hydroxyacyl CoANADP oxidoreductase | 3-Oxooctanoyl-CoA + H+ + Nicotinamide adenine dinucleotide phosphate - reduced ⇌ Nicotinamide adenine dinucleotide phosphate + (R)-Hydroxyoctanoyl-CoA | cytosol | 1.1.1.36 | WP_013029664.1 | -
3R  3 Hydroxyacyl CoANADP oxidoreductase | 3-Oxohexanoyl-CoA + H+ + Nicotinamide adenine dinucleotide phosphate - reduced ⇌ Nicotinamide adenine dinucleotide phosphate + (R)-Hydroxyhexanoyl-CoA | cytosol | 1.1.1.36 | WP_013029664.1 | -
3R  3 Hydroxyacyl CoANADP oxidoreductase | 3-Oxotetradecanoyl-CoA + H+ + Nicotinamide adenine dinucleotide phosphate - reduced ⇌ Nicotinamide adenine dinucleotide phosphate + (R)-3-hydroxytetradecanoyl-coa | cytosol | 1.1.1.36 | WP_013029664.1 | -
R  Hydroxyacyl CoANADP oxidoreductase | 3-Oxododecanoyl-CoA + H+ + Nicotinamide adenine dinucleotide phosphate - reduced ⇌ Nicotinamide adenine dinucleotide phosphate + (R)-3-Hydroxydodecanoyl-CoA | cytosol | - | WP_013029664.1 | -
3R  3 Hydroxyacyl CoANADP oxidoreductase | 3-Oxodecanoyl-CoA + H+ + Nicotinamide adenine dinucleotide phosphate - reduced ⇌ Nicotinamide adenine dinucleotide phosphate + (R)-Hydroxydecanoyl-CoA | cytosol | 1.1.1.36 | WP_013029664.1 | -

Subsystem: PHAs Metabolism